Organism: Compostimonas suwonensis. Proteins placed by automatic annotation (unreviewed entries).

Sub-pathway: CDP-diacylglycerol from sn-glycerol 3-phosphate
Step 3 of 3: phosphatidate cytidylyltransferase (EC 2.7.7.41). Genes: CLV54_1246 (A0A2M9BZS9)
  a 1,2-diacyl-sn-glycero-3-phosphate + CTP + H(+) = a CDP-1,2-diacyl-sn-glycerol + diphosphate [RHEA:16229]

Pathway: CDP-diacylglycerol biosynthesis (phospholipid metabolism) in Compostimonas suwonensis.
